CTP biosynthesis via de novo pathway in Spiroplasma corruscae

Class: Pyrimidine metabolism. Proteins placed by automatic annotation (unreviewed entries).

Sub-pathway: UDP from UMP (UMPK route)
Step 1 of 1: UMP kinase (EC 2.7.4.22). Genes: pyrH (SCORR_v1c08210, A0A222EQS1)
  UMP + ATP = UDP + ADP [RHEA:24400]

Sub-pathway: CTP from UDP
Step 2 of 2: CTP synthase (glutamine hydrolyzing) (EC 6.3.4.2). Genes: pyrG (SCORR_v1c09680, A0A222EQE8)
  UTP + L-glutamine + ATP + H2O = CTP + L-glutamate + ADP + phosphate + 2 H(+) [RHEA:26426]
  UTP + NH4(+) + ATP = CTP + ADP + phosphate + 2 H(+) [RHEA:16597]
  L-glutamine + H2O = L-glutamate + NH4(+) [RHEA:15889]
